Glycolysis in Comamonas kerstersii

Class: Carbohydrate degradation. Proteins placed by automatic annotation (unreviewed entries).

Sub-pathway: D-glyceraldehyde 3-phosphate and glycerone phosphate from D-glucose
Step 2 of 4: glucose-6-phosphate isomerase (EC 5.3.1.9). Genes: pgi (AS359_00220, A0A0W7Z441), pgi (AS359_02220, A0A0W7Z4L9)
  alpha-D-glucose 6-phosphate = beta-D-fructose 6-phosphate [RHEA:11816]
Step 3 of 4: 6-phosphofructokinase (EC 2.7.1.11). Genes: pfkA (AS359_13245, A0A0W7YXP6)
  beta-D-fructose 6-phosphate + ATP = beta-D-fructose 1,6-bisphosphate + ADP + H(+) [RHEA:16109]
Step 4 of 4: fructose-bisphosphate aldolase (EC 4.1.2.13). Genes: AS359_11515 (A0A0W7YTF8)
  beta-D-fructose 1,6-bisphosphate = D-glyceraldehyde 3-phosphate + dihydroxyacetone phosphate [RHEA:14729]

Sub-pathway: D-glyceraldehyde 3-phosphate from glycerone phosphate
Step 1 of 1: triose-phosphate isomerase (EC 5.3.1.1). Genes: tpiA (AS359_13580, A0A0W7YXN1)
  D-glyceraldehyde 3-phosphate = dihydroxyacetone phosphate [RHEA:18585]

Sub-pathway: pyruvate from D-glyceraldehyde 3-phosphate
Step 2 of 5: phosphoglycerate kinase (EC 2.7.2.3). Genes: pgk (AS359_11895, A0A0W7YTT1)
  (2R)-3-phosphoglycerate + ATP = (2R)-3-phospho-glyceroyl phosphate + ADP [RHEA:14801]
Step 3 of 5: phosphoglycerate mutase (2,3-diphosphoglycerate-dependent) (EC 5.4.2.11); phosphoglycerate mutase (2,3-diphosphoglycerate-independent) (EC 5.4.2.12). Genes: gpmA (AS359_00740, A0A0W7YVL4)
  (2R)-2-phosphoglycerate = (2R)-3-phosphoglycerate [RHEA:15901]
Step 4 of 5: phosphopyruvate hydratase (EC 4.2.1.11). Genes: eno (AS359_08790, A0A0W7Z1I9)
  (2R)-2-phosphoglycerate = phosphoenolpyruvate + H2O [RHEA:10164]
Step 5 of 5: pyruvate kinase (EC 2.7.1.40). Genes: AS359_11520 (A0A0W7YTG9)
  pyruvate + ATP = phosphoenolpyruvate + ADP + H(+) [RHEA:18157]
